IgSF CAM signaling - Cardiocondyla obscurior
KEGG pathway cobs04517
Organism: Cardiocondyla obscurior (Eukaryotes > Animals > Insects > Hymenoptera)
Genes are placed on KEGG's reference pathway by orthology. The organism may not use every step.
Only part of this genome's gene assignments is listed here.

Interactions and regulation (reference wiring, genes placed by orthology):
Key: -> activation, -| inhibition, => induced expression, =| repressed expression, --- binding, -+- dissociation, ..> indirect effect, -/- lost interaction, ... state change.
Nrg --- Nrg
Nrg -> Plexb/Plexa; 139113407 [ANK2]
139113407 [ANK2] --- Kst/Beta-spec/Alpha-spec
Fak -> Src64b
Src64b -> Rho1
Sl -> D-myo-Inositol 1,4,5-trisphosphate
Cno -> Rap1
139110492 [RAPGEF2] -> Rap1
Sli/139113797 [SLIT1] --- 139102638 [ROBO2]
139102638 [ROBO2] -> Abl
139102638 [ROBO2] -| Akt
Abl -| 139108906 [CTNNB1] (phosphorylation)
Akt -| 139105518 [GSK3B] (phosphorylation)
139105518 [GSK3B] -| 139108906 [CTNNB1] (phosphorylation)
139108450 [AIP3] -> Rap1
Sli --- 139102638 [ROBO2]
Cora --- Alpha-spec
139104732 [CDC42] -> Irsp53
Pax -| Arf51f
Arf51f -> Rac1/Mtl/139103321 [RAC1]
Lar --- Lar
Lar -> Liprin-alpha; the complex of Ckn + Cask
Liprin-alpha -> Grip
Sns --- Sns
Sns -> the complex of 139109365 [PARD3] + Par-6 + Apkc
139107595 [WASL] -> Arpc5 group (Arpc5, Arpc4, Arpc3a, Arpc1, Arp3, Arp2, Arpc2) (indirect effect)
Rho1 group (Rho1, Rac1, Mtl, 139103321 [RAC1]) -> Fak; Pax; 139109976 [MYLK] (indirect effect)
Rho1 group -> Actn
Pkc53e -> 139113274 [P38]; Bsk; Rl (indirect effect)
Dok -> Vap (indirect effect)
Cno -> Smash; Actn; 139102338 [SORBS1]; Vinc; 139104732 [CDC42]
Sl -> Calcium cation (indirect effect)
Sl -> Rl (indirect effect)
Drk -> 139106469 [LCP2]
Drk -> Pi3k21b/Pi3k92e (indirect effect)
Pi3k21b/Pi3k92e -> Akt (indirect effect)
139106469 [LCP2] -> Vav (indirect effect)
Vav -> Sl (indirect effect)
Pi3k21b/Pi3k92e -> Pdk1 (indirect effect)
Pdk1 -> Akt (indirect effect)

Genes:
139109976: myosin-light-chain kinase [K00907; EC 2.7.11.18]
Pi3k92e (139113320): phosphatidylinositol-4,5-bisphosphate 3-kinase catalytic subunit alpha/beta/delta [K00922; EC 2.7.1.153]
Sl (139108955): phosphatidylinositol phospholipase C, gamma-1 [K01116; EC 3.1.4.11]
139108906: catenin beta 1 [K02105]
Pi3k21b (139103070): phosphoinositide-3-kinase regulatory subunit alpha/beta/delta [K02649]
Pkc53e (139101142): classical protein kinase C alpha type [K02677; EC 2.7.11.13]
139105518: glycogen synthase kinase 3 beta [K03083; EC 2.7.11.26]
139105443: TNF receptor-associated factor 6 [K03175; EC 2.3.2.27]
139109365: partitioning defective protein 3 [K04237]
Vap (139111751): Ras GTPase-activating protein 1 [K04352]
Rap1 (139102787): Ras-related protein Rap-1A [K04353]
Cad96ca (139108421): fibroblast growth factor receptor 1 [K04362; EC 2.7.10.1]
Drk (139111552): growth factor receptor-bound protein 2 [K04364]
Dsor1 (139111760): mitogen-activated protein kinase kinase 1 [K04368; EC 2.7.12.2]
Rl (139101247): mitogen-activated protein kinase 1/3 [K04371; EC 2.7.11.24]
Rac1 (139101888): Ras-related C3 botulinum toxin substrate 1 [K04392]
139103321: Ras-related C3 botulinum toxin substrate 1 [K04392]
Mtl (139104584): Ras-related C3 botulinum toxin substrate 1 [K04392]
139104732: cdc42 homolog isoform X1 [K04393]
Bsk (139107175): mitogen-activated protein kinase 8/9/10 (c-Jun N-terminal kinase) [K04440; EC 2.7.11.24]
139113274: p38 MAP kinase [K04441; EC 2.7.11.24]
Akt (139101205): RAC serine/threonine-protein kinase [K04456; EC 2.7.11.1]
Rho1 (139108462): Ras homolog gene family, member A [K04513]
Appl (139101798): amyloid beta A4 protein [K04520]
Shaker (139111608): potassium voltage-gated channel Shaker-related subfamily A member 1 [K04874]
Irsp53 (139103977): BAI1-associated protein 2 [K05627]
139108450: atrophin-1 interacting protein 3 (BAI1-associated protein 1) [K05631]
Lar (139111098): receptor-type tyrosine-protein phosphatase F [K05695; EC 3.1.3.48]
Actn (139101938): actinin alpha 1/4 [K05699]
Vinc (139104163): vinculin [K05700]
Cno (139110394): afadin [K05702]
Src64b (139101564): tyrosine-protein kinase Src [K05704; EC 2.7.10.2]
Mys (139104244): integrin beta 1 [K05719]
139107414: integrin beta 1 [K05719]
Fak (139104130): focal adhesion kinase 1 [K05725; EC 2.7.10.2]
139104274: C-terminal Src kinase [K05728; EC 2.7.10.4]
Vav (139108472): guanine nucleotide exchange factor VAV [K05730]
Mbt (139110994): p21-activated kinase 5 [K05736; EC 2.7.11.1]
Arpc5 (139102737): actin related protein 2/3 complex, subunit 5 [K05754]
Arpc4 (139111771): actin related protein 2/3 complex, subunit 4 [K05755]
Arpc3a (139103835): actin related protein 2/3 complex, subunit 3 [K05756]
Arpc1 (139110116): actin related protein 2/3 complex, subunit 1A/1B [K05757]
Arpc2 (139110136): actin related protein 2/3 complex, subunit 2 [K05758]
Pax (139108701): paxillin [K05760]
Apkc (139108144): atypical protein kinase C iota type [K06069; EC 2.7.11.13]
Smash (139102973): F-box protein 20 [K06084]
139102338: sorbin and SH3 domain containing protein 1 [K06086]
Par-6 (139106130): partitioning defective protein 6 [K06093]
Cask (139105343): calcium/calmodulin-dependent serine protein kinase [K06103; EC 2.7.11.1]
Alpha-spec (139107942): spectrin alpha, non-erythrocytic (fodrin) [K06114]
Beta-spec (139104936): spectrin beta, non-erythrocytic 1/4/5 [K06115]
Kst (139112174): spectrin beta, non-erythrocytic 1/4/5 [K06115]
Pdk1 (139111607): 3-phosphoinositide dependent protein kinase-1 [K06276; EC 2.7.11.1]
Fas2 (139106487): neural cell adhesion molecule [K06491]
Abl (139112203): abelson tyrosine-protein kinase 1 [K06619; EC 2.7.10.2]
139102638: roundabout, axon guidance receptor 2 [K06754]
Nrg (139103411): neuronal cell adhesion molecule [K06756]
Plexb (139108431): plexin A [K06820]
Plexa (139108671): plexin A [K06820]
139113797: slit 1 [K06838]
Sli (139112756): slit 2 [K06839]
139105069: netrin 1 [K06843]
139113415: tyrosine-protein phosphatase non-receptor type 11 [K07293; EC 3.1.3.48]
139106469: lymphocyte cytosolic protein 2 [K07361]
139101773: tubulin alpha-2/alpha-4 chain isoform X1 [K07374]
139111575: tubulin alpha-1 chain [K07374]
139113368: tubulin alpha chain [K07374]
139110913: tubulin beta-1 chain [K07375]
139108295: neuroligin [K07378]
Nlg-3 (139108297): neuroligin [K07378]
Nlg-4 (139108568): neuroligin [K07378]
Nlg-5 (139108646): neuroligin [K07378]
139109852: neuroligin [K07378]
Nrx-iv (139105684): contactin associated protein-like 2 [K07380]
Arf51f (139102071): ADP-ribosylation factor 6 [K07941]
139110492: Rap guanine nucleotide exchange factor 2 [K08018]
139113407: ankyrin-2 [K09255]
Zip (139109755): myosin heavy chain 9/10/11/14 [K10352]
139107904: dynein light chain LC8-type [K10418]
Mlc-c (139104387): myosin light chain 6 [K12751]
Sqh (139104536): myosin regulatory light chain 12 [K12757]
Arp2 (139112419): actin-related protein 2 [K17260]
Arp3 (139109725): actin-related protein 3 [K18584]
139108320: metastasis suppressor protein 1 [K20128]
Dok (139110625): docking protein 2 [K20234]
Grip (139106508): glutamate receptor-interacting protein [K20251]
Ckn (139109553): CASK-interacting protein [K21952]
139107595: neural Wiskott-Aldrich syndrome protein [K23612]
Cora (139108009): band 4.1-like protein 1/2/3 [K23961]
Sns (139110176): nephrin [K24496]
Liprin-alpha (139111928): liprin-alpha [K26226]
Vari (139103849): MAGUK p55 subfamily member 6 [K28619]
